Organism: Chara braunii
Source: MapMan bin assignment (PLAZA 5.0)

Component (1):
CBR_g37214

Component (1):
CBR_g44926

MapMan bin: RNA processing > RNA modification > tRNA methylation > TRM11-TRM112 tRNA guanosine-methyltransferase complex
Identifier: 16.5.7.5
Parent bin: RNA processing > RNA modification > tRNA methylation
Child terms with annotated genes: RNA processing > RNA modification > tRNA methylation > TRM11-TRM112 tRNA guanosine-methyltransferase complex > component TRM11 (1); RNA processing > RNA modification > tRNA methylation > TRM11-TRM112 tRNA guanosine-methyltransferase complex > component TRM112 (1)
